EMBL GEMs Pseudoalteromonas espejiana ATCC 29659: Transport, Inner Membrane
Organism: Pseudoalteromonas espejiana ATCC 29659
132 reactions and 41 genes.
The model file names no subsystems; reactions are grouped by the subsystem or pathway that their identifiers have in BiGG, VMH, KEGG or MetaCyc, so a group may be only a fragment of its pathway.

1. 2-Acyl-sn-glycero-3-phosphatidate (n-C12:0) transporter via facilitated diffusion (periplasm) (2AGPA120tipp)
   2-dodecanoyl-sn-glycerol 3-phosphate [periplasm] => 2-dodecanoyl-sn-glycerol 3-phosphate [cytosol]

2. 2-Acyl-sn-glycero-3-phosphatidate (n-C14:0) transporter via facilitated diffusion (periplasm) (2AGPA140tipp)
   2-tetradecanoyl-sn-glycerol 3-phosphate [periplasm] => 2-tetradecanoyl-sn-glycerol 3-phosphate [cytosol]

3. 2-Acyl-sn-glycero-3-phosphatidate (n-C14:1) transporter via facilitated diffusion (periplasm) (2AGPA141tipp)
   2-tetradec-7-enoyl-sn-glycerol 3-phosphate [periplasm] => 2-tetradec-7-enoyl-sn-glycerol 3-phosphate [cytosol]

4. 2-Acyl-sn-glycero-3-phosphatidate (n-C16:0) transporter via facilitated diffusion (periplasm) (2AGPA160tipp)
   2-hexadecanoyl-sn-glycerol 3-phosphate [periplasm] => 2-hexadecanoyl-sn-glycerol 3-phosphate [cytosol]

5. 2-Acyl-sn-glycero-3-phosphatidate (n-C16:1) transporter via facilitated diffusion (periplasm) (2AGPA161tipp)
   2-hexadec-9-enoyl-sn-glycerol 3-phosphate [periplasm] => 2-hexadec-9-enoyl-sn-glycerol 3-phosphate [cytosol]

6. 2-Acyl-sn-glycero-3-phosphatidate (n-C18:0) transporter via facilitated diffusion (periplasm) (2AGPA180tipp)
   2-octadecanoyl-sn-glycerol 3-phosphate [periplasm] => 2-octadecanoyl-sn-glycerol 3-phosphate [cytosol]

7. 2-Acyl-sn-glycero-3-phosphatidate (n-C18:1) transporter via facilitated diffusion (periplasm) (2AGPA181tipp)
   2-octadec-11-enoyl-sn-glycerol 3-phosphate [periplasm] => 2-octadec-11-enoyl-sn-glycerol 3-phosphate [cytosol]

8. 2-Acyl-sn-glycero-3-phosphoethanolamine (n-C12:0) transporter via facilitated diffusion (periplasm) (2AGPE120tipp)
   2-Acyl-sn-glycero-3-phosphoethanolamine (n-C12:0) [periplasm] => 2-Acyl-sn-glycero-3-phosphoethanolamine (n-C12:0) [cytosol]

9. 2-Acyl-sn-glycero-3-phosphoethanolamine (n-C14:0) transporter via facilitated diffusion (periplasm) (2AGPE140tipp)
   2-Acyl-sn-glycero-3-phosphoethanolamine (n-C14:0) [periplasm] => 2-Acyl-sn-glycero-3-phosphoethanolamine (n-C14:0) [cytosol]

10. 2-Acyl-sn-glycero-3-phosphoethanolamine (n-C14:1) transporter via facilitated diffusion (periplasm) (2AGPE141tipp)
   2-Acyl-sn-glycero-3-phosphoethanolamine (n-C14:1) [periplasm] => 2-Acyl-sn-glycero-3-phosphoethanolamine (n-C14:1) [cytosol]

11. 2-Acyl-sn-glycero-3-phosphoethanolamine (n-C16:0) transporter via facilitated diffusion (periplasm) (2AGPE160tipp)
   2-Acyl-sn-glycero-3-phosphoethanolamine (n-C16:0) [periplasm] => 2-Acyl-sn-glycero-3-phosphoethanolamine (n-C16:0) [cytosol]

12. 2-Acyl-sn-glycero-3-phosphoethanolamine (n-C16:1) transporter via facilitated diffusion (periplasm) (2AGPE161tipp)
   2-Acyl-sn-glycero-3-phosphoethanolamine (n-C16:1) [periplasm] => 2-Acyl-sn-glycero-3-phosphoethanolamine (n-C16:1) [cytosol]

13. 2-Acyl-sn-glycero-3-phosphoethanolamine (n-C18:0) transporter via facilitated diffusion (periplasm) (2AGPE180tipp)
   2-Acyl-sn-glycero-3-phosphoethanolamine (n-C18:0) [periplasm] => 2-Acyl-sn-glycero-3-phosphoethanolamine (n-C18:0) [cytosol]

14. 2-Acyl-sn-glycero-3-phosphoethanolamine (n-C18:1) transporter via facilitated diffusion (periplasm) (2AGPE181tipp)
   2-Acyl-sn-glycero-3-phosphoethanolamine (n-C18:1) [periplasm] => 2-Acyl-sn-glycero-3-phosphoethanolamine (n-C18:1) [cytosol]

15. 2-Acyl-sn-glycero-3-phosphoglycerol (n-C12:0) transporter via facilitated diffusion (periplasm) (2AGPG120tipp)
   2-Acyl-sn-glycero-3-phosphoglycerol (n-C12:0) [periplasm] => 2-Acyl-sn-glycero-3-phosphoglycerol (n-C12:0) [cytosol]

16. 2-Acyl-sn-glycero-3-phosphoglycerol (n-C14:0) transporter via facilitated diffusion (periplasm) (2AGPG140tipp)
   2-Acyl-sn-glycero-3-phosphoglycerol (n-C14:0) [periplasm] => 2-Acyl-sn-glycero-3-phosphoglycerol (n-C14:0) [cytosol]

17. 2-Acyl-sn-glycero-3-phosphoglycerol (n-C14:1) transporter via facilitated diffusion (periplasm) (2AGPG141tipp)
   2-Acyl-sn-glycero-3-phosphoglycerol (n-C14:1) [periplasm] => 2-Acyl-sn-glycero-3-phosphoglycerol (n-C14:1) [cytosol]

18. 2-Acyl-sn-glycero-3-phosphoglycerol (n-C16:0) transporter via facilitated diffusion (periplasm) (2AGPG160tipp)
   2-Acyl-sn-glycero-3-phosphoglycerol (n-C16:0) [periplasm] => 2-Acyl-sn-glycero-3-phosphoglycerol (n-C16:0) [cytosol]

19. 2-Acyl-sn-glycero-3-phosphoglycerol (n-C16:1) transporter via facilitated diffusion (periplasm) (2AGPG161tipp)
   2-Acyl-sn-glycero-3-phosphoglycerol (n-C16:1) [periplasm] => 2-Acyl-sn-glycero-3-phosphoglycerol (n-C16:1) [cytosol]

20. 2-Acyl-sn-glycero-3-phosphoglycerol (n-C18:0) transporter via facilitated diffusion (periplasm) (2AGPG180tipp)
   2-Acyl-sn-glycero-3-phosphoglycerol (n-C18:0) [periplasm] => 2-Acyl-sn-glycero-3-phosphoglycerol (n-C18:0) [cytosol]

21. 2-Acyl-sn-glycero-3-phosphoglycerol (n-C18:1) transporter via facilitated diffusion (periplasm) (2AGPG181tipp)
   2-Acyl-sn-glycero-3-phosphoglycerol (n-C18:1) [periplasm] => 2-Acyl-sn-glycero-3-phosphoglycerol (n-C18:1) [cytosol]

22. 3,4DHBZ1t LPAREN pp RPAREN (3_4DHBZ1t_pp)
   H+ [periplasm] + 3,4-Dihydroxybenzoate [periplasm] <=> H+ [cytosol] + 3,4-Dihydroxybenzoate [cytosol]

23. 4 hydroxyphenylacetate transport in via proton symport periplasm (4HOXPACt2pp)
   H+ [periplasm] + 4-Hydroxyphenylacetate [periplasm] => H+ [cytosol] + 4-Hydroxyphenylacetate [cytosol]
   Genes: WP_089349011.1

24. Acetoacetate transport via proton symport  (periplasm) (ACACt2pp)
   Acetoacetate [periplasm] + H+ [periplasm] <=> Acetoacetate [cytosol] + H+ [cytosol]
   Genes: WP_089346346.1

25. Acetaldehyde reversible transport (periplasm) (ACALDtpp)
   Acetaldehyde [periplasm] <=> Acetaldehyde [cytosol]
   Genes: none (spontaneous)

26. Acetate reversible transport via proton symport (periplasm) (ACt2rpp)
   Acetate [periplasm] + H+ [periplasm] <=> Acetate [cytosol] + H+ [cytosol]
   Genes: WP_089348532.1

27. Na+/Acetate symport (periplasm) (ACt4pp)
   Acetate [periplasm] + Sodium [periplasm] <=> Acetate [cytosol] + Sodium [cytosol]
   Genes: WP_089348532.1

28. Adenine transport via proton symport (reversible) (periplasm) (ADEt2rpp)
   Adenine [periplasm] + H+ [periplasm] <=> Adenine [cytosol] + H+ [cytosol]
   Genes: WP_089349152.1 or WP_089349444.1

29. Adenosine transport in via proton symport (periplasm) (ADNt2pp)
   Adenosine [periplasm] + H+ [periplasm] <=> Adenosine [cytosol] + H+ [cytosol]

30. L-alanine transport in via sodium symport (periplasm) (ALAt4pp)
   L-Alanine [periplasm] + Sodium [periplasm] => L-Alanine [cytosol] + Sodium [cytosol]
   Genes: WP_089347293.1

31. L-arabinose transport via proton antiport (periplasm) (ARBt3ipp)
   L-Arabinose [cytosol] + H+ [periplasm] => H+ [cytosol] + L-Arabinose [periplasm]
   Genes: WP_089347022.1 or WP_089349675.1

32. L-arginine transport out via proton antiport (cytoplasm to periplasm) (ARGt3pp)
   L-Arginine [cytosol] + H+ [periplasm] => H+ [cytosol] + L-Arginine [periplasm]
   Genes: WP_089349401.1

33. Arsenite transporter via sodium antiport (periplasm) (ASO3t4pp)
   Arsenite [cytosol] + Sodium [periplasm] => Sodium [cytosol] + Arsenite [periplasm]
   Genes: WP_089346506.1

34. L-aspartate transport in via proton symport (periplasm) (ASPt2pp)
   L-Aspartate [periplasm] + H+ [periplasm] => L-Aspartate [cytosol] + H+ [cytosol]
   Genes: WP_089348654.1

35. Butyrate transport via proton symport, reversible (periplasm) (BUTt2rpp)
   Butyrate (n-C4:0) [periplasm] + H+ [periplasm] <=> Butyrate (n-C4:0) [cytosol] + H+ [cytosol]
   Genes: WP_089346346.1 or WP_089348532.1

36. Butyrate transport via sodium symport (periplasm) (BUTt4pp)
   Butyrate (n-C4:0) [periplasm] + Sodium [periplasm] => Butyrate (n-C4:0) [cytosol] + Sodium [cytosol]
   Genes: WP_089348532.1

37. Benzoate transport in via proton symport (periplasm) (BZt1pp)
   H+ [periplasm] + Benzoate [periplasm] => H+ [cytosol] + Benzoate [cytosol]
   Genes: WP_089349483.1

38. CO2 transporter via diffusion (periplasm) (CO2tpp)
   CO2 [periplasm] <=> CO2 [cytosol]
   Genes: none (spontaneous)

39. L-cysteine export via ABC system (cytoplasm to periplasm) (CYSabc2pp), EC 3.6.3.21
   ATP [cytosol] + L-Cysteine [cytosol] + H2O [cytosol] => ADP [cytosol] + H+ [cytosol] + Phosphate [cytosol] + L-Cysteine [periplasm]
   Genes: WP_089348164.1 and WP_089348165.1

40. 1-deoxy-d-xyluose transport (DXYLUDtpp)
   H+ [periplasm] + 1-deoxy-D-xylulose [periplasm] => 1-deoxy-D-xylulose [cytosol] + H+ [cytosol]

41. Ethanol reversible transport via diffusion (periplasm) (ETOHtrpp)
   Ethanol [periplasm] <=> Ethanol [cytosol]
   Genes: none (spontaneous)

42. Fatty-acid--CoA ligase (isobutanoate transport via vectoral Co-A coupling) (FACOAL40It2pp)
   ATP [cytosol] + Coenzyme A [cytosol] + H+ [periplasm] + Isobutyrate [periplasm] => AMP [cytosol] + H+ [cytosol] + Diphosphate [cytosol] + Isobutyryl-CoA [cytosol]

43. Formaldehyde transport via diffusion (periplasm) (FALDtpp)
   Formaldehyde [periplasm] <=> Formaldehyde [cytosol]
   Genes: none (spontaneous)

44. Iron (II) transport via ABC system (GTP) (periplasm) (FE2Gabcpp)
   GTP [cytosol] + H2O [cytosol] + Fe2+ [periplasm] => Fe2+ [cytosol] + GDP [cytosol] + H+ [cytosol] + Phosphate [cytosol]
   Genes: WP_089348134.1

45. Iron (III) transport via ABC system (GTP) (periplasm) (FE3Gabcpp)
   GTP [cytosol] + H2O [cytosol] + Fe3+ [periplasm] => Fe3+ [cytosol] + GDP [cytosol] + H+ [cytosol] + Phosphate [cytosol]
   Genes: WP_089348134.1

46. Enterochelin transport2 via ABC system periplasm (FEENTER2tpp)
   ATP [cytosol] + Enterochelin [cytosol] + H2O [cytosol] => ADP [cytosol] + H+ [cytosol] + Phosphate [cytosol] + Enterochelin [periplasm]
   Genes: WP_089348352.1

47. Formate transport via diffusion (cytoplasm to periplasm) (FORtppi)
   Formate [cytosol] => Formate [periplasm]

48. D-fructuronate transport via proton symport, reversible (periplasm) (FRUURt2rpp)
   D-Fructuronate [periplasm] + H+ [periplasm] <=> D-Fructuronate [cytosol] + H+ [cytosol]

49. Sn-glycerol-3-phosphocholine transport via ABC system (periplasm) (G3PCabcpp)
   ATP [cytosol] + H2O [cytosol] + Sn-Glycero-3-phosphocholine [periplasm] => ADP [cytosol] + Sn-Glycero-3-phosphocholine [cytosol] + H+ [cytosol] + Phosphate [cytosol]

50. Sn-glycerol-3-phosphoethanolamine transport via ABC system (periplasm) (G3PIabcpp)
   ATP [cytosol] + H2O [cytosol] + Sn-Glycero-3-phospho-1-inositol [periplasm] => ADP [cytosol] + Sn-Glycero-3-phospho-1-inositol [cytosol] + H+ [cytosol] + Phosphate [cytosol]

51. Sn-glycerol-3-phosphoserine transport via ABC system (periplasm) (G3PSabcpp)
   ATP [cytosol] + H2O [cytosol] + Glycerophosphoserine [periplasm] => ADP [cytosol] + Glycerophosphoserine [cytosol] + H+ [cytosol] + Phosphate [cytosol]

52. D-galactonate transport via proton symport (periplasm) (GALCTNt2pp)
   D-Galactonate [periplasm] + H+ [periplasm] => D-Galactonate [cytosol] + H+ [cytosol]

53. D-galacturonate transport via proton symport, reversible (periplasm) (GALURt2rpp)
   D-Galacturonate [periplasm] + H+ [periplasm] <=> D-Galacturonate [cytosol] + H+ [cytosol]
   Genes: WP_089348096.1

54. D-glucose transport in via proton symport (periplasm) (GLCt2pp)
   D-Glucose [periplasm] + H+ [periplasm] => D-Glucose [cytosol] + H+ [cytosol]
   Genes: WP_089347213.1

55. D-glucuronate transport via proton symport, reversible (periplasm) (GLCURt2rpp)
   D-Glucuronate [periplasm] + H+ [periplasm] <=> D-Glucuronate [cytosol] + H+ [cytosol]
   Genes: WP_089348096.1

56. 4-aminobutyrate/glutamate antiport (periplasm) (GLUABUTt7pp)
   4-Aminobutanoate [cytosol] + L-Glutamate [periplasm] <=> L-Glutamate [cytosol] + 4-Aminobutanoate [periplasm]

57. L-glutamate transport via proton symport, reversible (periplasm) (GLUt2rpp)
   L-Glutamate [periplasm] + H+ [periplasm] <=> L-Glutamate [cytosol] + H+ [cytosol]
   Genes: WP_089348654.1

58. Glycine betaine transport via proton symport (periplasm) (GLYBt2pp)
   Glycine betaine [periplasm] + H+ [periplasm] => Glycine betaine [cytosol] + H+ [cytosol]

59. Sn-Glycerol 2-phosphate transport via ABC system (periplasm) (GLYC2Pabcpp)
   ATP [cytosol] + H2O [cytosol] + Glycerol 2-phosphate [periplasm] => ADP [cytosol] + Glycerol 2-phosphate [cytosol] + H+ [cytosol] + Phosphate [cytosol]

60. D-glycerate transport via proton symport, reversible (periplasm) (GLYCAt2rpp)
   (R)-Glycerate [periplasm] + H+ [periplasm] <=> (R)-Glycerate [cytosol] + H+ [cytosol]

61. Glycerol transport via channel (periplasm) (GLYCtpp)
   Glycerol [cytosol] <=> Glycerol [periplasm]
   Genes: none (spontaneous)

62. Glycine transport in via sodium symport (periplasm) (GLYt4pp)
   Glycine [periplasm] + Sodium [periplasm] => Glycine [cytosol] + Sodium [cytosol]
   Genes: WP_089347293.1

63. Glutathione export via ABC system (cytoplasm to periplasm) (GTHRDabc2pp)
   ATP [cytosol] + Reduced glutathione [cytosol] + H2O [cytosol] => ADP [cytosol] + H+ [cytosol] + Phosphate [cytosol] + Reduced glutathione [periplasm]
   Genes: WP_089348164.1 and WP_089348165.1

64. Guanine transport in via proton symport (periplasm) (GUAt2pp)
   Guanine [periplasm] + H+ [periplasm] => Guanine [cytosol] + H+ [cytosol]
   Genes: WP_089349444.1

65. Guanine transport via diffusion (periplasm) (GUAtpp)
   Guanine [periplasm] <=> Guanine [cytosol]
   Genes: WP_089349444.1

66. H2O transport via diffusion (periplasm) (H2Otpp)
   H2O [periplasm] <=> H2O [cytosol]
   Genes: none (spontaneous)

67. H2s transport (periplasm) (H2St1pp)
   Hydrogen sulfide [cytosol] => Hydrogen sulfide [periplasm]
   Genes: none (spontaneous)

68. Hexanoate transport via proton symport, reversible (periplasm) (HEXt2rpp)
   H+ [periplasm] + Hexanoate (n-C6:0) [periplasm] <=> H+ [cytosol] + Hexanoate (n-C6:0) [cytosol]
   Genes: WP_089346346.1

69. L-homoserineserine efflux via proton symport (HOMt2pp)
   L-Homoserine [cytosol] + H+ [periplasm] => H+ [cytosol] + L-Homoserine [periplasm]
   Genes: WP_089349516.1 or WP_089349536.1

70. Indole transport via proton symport, irreversible (periplasm) (INDOLEt2pp)
   H+ [cytosol] + Indole [cytosol] => H+ [periplasm] + Indole [periplasm]
   Genes: WP_089348458.1 or WP_089349603.1 or (WP_089349603.1 and WP_089349604.1) or (WP_089346695.1 and WP_089349603.1 and WP_089349604.1)

71. Na+/myo-inositol symporter (periplasm) (INOSTt4pp)
   Myo-Inositol [periplasm] + Sodium [periplasm] => Myo-Inositol [cytosol] + Sodium [cytosol]
   Genes: WP_089349198.1

72. Inosine transport in via proton symport (periplasm) (INSt2pp)
   H+ [periplasm] + Inosine [periplasm] <=> H+ [cytosol] + Inosine [cytosol]

73. KDO(2)-lipid IV A transport via ABC system (periplasm) (K2L4Aabcpp)
   ATP [cytosol] + H2O [cytosol] + KDO(2)-lipid IV(A) [cytosol] => ADP [cytosol] + H+ [cytosol] + Phosphate [cytosol] + KDO(2)-lipid IV(A) [periplasm]
   Genes: WP_089347755.1 or WP_089348869.1

74. Lactose transport via proton aniport (periplasm) (LCTSt3ipp)
   Lactose [cytosol] + H+ [periplasm] => H+ [cytosol] + Lactose [periplasm]
   Genes: WP_089347022.1 or WP_089349675.1

75. L-lysine transport out via proton antiport (cytoplasm to periplasm) (LYSt3pp)
   L-Lysine [cytosol] + H+ [periplasm] => H+ [cytosol] + L-Lysine [periplasm]
   Genes: WP_089347055.1 or WP_089349401.1

76. Melibiose transport in via antiport (periplasm) (MELIBt3ipp)
   Melibiose [cytosol] + H+ [periplasm] => H+ [cytosol] + Melibiose [periplasm]
   Genes: WP_089347022.1 or WP_089349675.1

77. Methanol reversible transport via diffusion (periplasm) (MEOHtrpp)
   Methanol [periplasm] <=> Methanol [cytosol]
   Genes: none (spontaneous)

78. Manganese (Mn+2) transport in via proton symport (periplasm) (MNt2pp)
   H+ [periplasm] + Mn2+ [periplasm] => H+ [cytosol] + Mn2+ [cytosol]
   Genes: WP_089347631.1

79. Nicotinic acid transport via proton symport  periplasm (NACt1pp)
   H+ [periplasm] + Nicotinate [periplasm] => H+ [cytosol] + Nicotinate [cytosol]

80. NMN permease (periplasm) (NMNPtpp)
   NMN [periplasm] => NMN [cytosol]
   Genes: WP_089346787.1

81. Oxaloacetate transport via proton symport 2 H  periplasm (OAAt2_2pp)
   2 H+ [periplasm] + Oxaloacetate [periplasm] => 2 H+ [cytosol] + Oxaloacetate [cytosol]
   Genes: WP_089349536.1

82. Phosphatidate transport via ABC system (n-C12:0, periplasm) (PA120abcpp)
   ATP [cytosol] + H2O [cytosol] + 1,2-didodecanoyl-sn-glycerol 3-phosphate [cytosol] => ADP [cytosol] + H+ [cytosol] + Phosphate [cytosol] + 1,2-didodecanoyl-sn-glycerol 3-phosphate [periplasm]
   Genes: WP_089347755.1 or WP_089348869.1

83. Phosphatidate transport via ABC system (n-C14:0, periplasm) (PA140abcpp)
   ATP [cytosol] + H2O [cytosol] + 1,2-ditetradecanoyl-sn-glycerol 3-phosphate [cytosol] => ADP [cytosol] + H+ [cytosol] + Phosphate [cytosol] + 1,2-ditetradecanoyl-sn-glycerol 3-phosphate [periplasm]
   Genes: WP_089347755.1 or WP_089348869.1

84. Phosphatidate transport via ABC system (n-C14:1, periplasm) (PA141abcpp)
   ATP [cytosol] + H2O [cytosol] + 1,2-ditetradec-7-enoyl-sn-glycerol 3-phosphate [cytosol] => ADP [cytosol] + H+ [cytosol] + Phosphate [cytosol] + 1,2-ditetradec-7-enoyl-sn-glycerol 3-phosphate [periplasm]
   Genes: WP_089347755.1 or WP_089348869.1

85. Phosphatidate transport via ABC system (n-C16:0, periplasm) (PA160abcpp)
   ATP [cytosol] + H2O [cytosol] + 1,2-dihexadecanoyl-sn-glycerol 3-phosphate [cytosol] => ADP [cytosol] + H+ [cytosol] + Phosphate [cytosol] + 1,2-dihexadecanoyl-sn-glycerol 3-phosphate [periplasm]
   Genes: WP_089347755.1 or WP_089348869.1

86. Phosphatidate transport via ABC system (n-C16:1, periplasm) (PA161abcpp)
   ATP [cytosol] + H2O [cytosol] + 1,2-dihexadec-9-enoyl-sn-glycerol 3-phosphate [cytosol] => ADP [cytosol] + H+ [cytosol] + Phosphate [cytosol] + 1,2-dihexadec-9-enoyl-sn-glycerol 3-phosphate [periplasm]
   Genes: WP_089347755.1 or WP_089348869.1

87. Phosphatidate transport via ABC system (n-C18:0, periplasm) (PA180abcpp)
   ATP [cytosol] + H2O [cytosol] + 1,2-dioctadecanoyl-sn-glycerol 3-phosphate [cytosol] => ADP [cytosol] + H+ [cytosol] + Phosphate [cytosol] + 1,2-dioctadecanoyl-sn-glycerol 3-phosphate [periplasm]
   Genes: WP_089347755.1 or WP_089348869.1

88. Phosphatidate transport via ABC system (n-C18:1, periplasm) (PA181abcpp)
   ATP [cytosol] + H2O [cytosol] + 1,2-dioctadec-11-enoyl-sn-glycerol 3-phosphate [cytosol] => ADP [cytosol] + H+ [cytosol] + Phosphate [cytosol] + 1,2-dioctadec-11-enoyl-sn-glycerol 3-phosphate [periplasm]
   Genes: WP_089347755.1 or WP_089348869.1

89. Phosphatidylethanolamine transport via ABC system (n-C12:0, periplasm) (PE120abcpp)
   ATP [cytosol] + H2O [cytosol] + Phosphatidylethanolamine (didodecanoyl, n-C12:0) [cytosol] => ADP [cytosol] + H+ [cytosol] + Phosphate [cytosol] + Phosphatidylethanolamine (didodecanoyl, n-C12:0) [periplasm]
   Genes: WP_089347755.1 or WP_089347791.1 or WP_089348869.1

90. Phosphatidylethanolamine transport via ABC system (n-C14:0, periplasm) (PE140abcpp)
   ATP [cytosol] + H2O [cytosol] + Phosphatidylethanolamine (ditetradecanoyl, n-C14:0) [cytosol] => ADP [cytosol] + H+ [cytosol] + Phosphate [cytosol] + Phosphatidylethanolamine (ditetradecanoyl, n-C14:0) [periplasm]
   Genes: WP_089347755.1 or WP_089348869.1

91. Phosphatidylethanolamine transport via ABC system (n-C14:1, periplasm) (PE141abcpp)
   ATP [cytosol] + H2O [cytosol] + Phosphatidylethanolamine (ditetradec-7-enoyl, n-C14:1) [cytosol] => ADP [cytosol] + H+ [cytosol] + Phosphate [cytosol] + Phosphatidylethanolamine (ditetradec-7-enoyl, n-C14:1) [periplasm]
   Genes: WP_089347755.1 or WP_089348869.1

92. Phosphatidylethanolamine transport via ABC system (n-C16:0, periplasm) (PE160abcpp)
   ATP [cytosol] + H2O [cytosol] + Phosphatidylethanolamine (dihexadecanoyl, n-C16:0) [cytosol] => ADP [cytosol] + H+ [cytosol] + Phosphate [cytosol] + Phosphatidylethanolamine (dihexadecanoyl, n-C16:0) [periplasm]
   Genes: WP_089347755.1 or WP_089347791.1 or WP_089348869.1

93. Phosphatidylethanolamine transport via ABC system (n-C16:1, periplasm) (PE161abcpp)
   ATP [cytosol] + H2O [cytosol] + Phosphatidylethanolamine (dihexadec-9enoyl, n-C16:1) [cytosol] => ADP [cytosol] + H+ [cytosol] + Phosphate [cytosol] + Phosphatidylethanolamine (dihexadec-9enoyl, n-C16:1) [periplasm]
   Genes: WP_089347755.1 or WP_089347791.1 or WP_089348869.1

94. Phosphatidylethanolamine transport via ABC system (n-C18:0, periplasm) (PE180abcpp)
   ATP [cytosol] + H2O [cytosol] + Phosphatidylethanolamine (dioctadecanoyl, n-C18:0) [cytosol] => ADP [cytosol] + H+ [cytosol] + Phosphate [cytosol] + Phosphatidylethanolamine (dioctadecanoyl, n-C18:0) [periplasm]
   Genes: WP_089347755.1 or WP_089347791.1 or WP_089348869.1

95. Phosphatidylethanolamine transport via ABC system (n-C18:1, periplasm) (PE181abcpp)
   ATP [cytosol] + H2O [cytosol] + Phosphatidylethanolamine (dioctadec-11-enoyl, n-C18:1) [cytosol] => ADP [cytosol] + H+ [cytosol] + Phosphate [cytosol] + Phosphatidylethanolamine (dioctadec-11-enoyl, n-C18:1) [periplasm]
   Genes: WP_089347755.1 or WP_089347791.1 or WP_089348869.1

96. Phosphatidylglycerol transport via ABC system (n-C12:0, periplasm) (PG120abcpp)
   ATP [cytosol] + H2O [cytosol] + Phosphatidylglycerol (didodecanoyl, n-C12:0) [cytosol] => ADP [cytosol] + H+ [cytosol] + Phosphate [cytosol] + Phosphatidylglycerol (didodecanoyl, n-C12:0) [periplasm]
   Genes: WP_089347755.1 or WP_089348869.1

97. Phosphatidylglycerol transport via ABC system (n-C14:0, periplasm) (PG140abcpp)
   ATP [cytosol] + H2O [cytosol] + Phosphatidylglycerol (ditetradecanoyl, n-C14:0) [cytosol] => ADP [cytosol] + H+ [cytosol] + Phosphate [cytosol] + Phosphatidylglycerol (ditetradecanoyl, n-C14:0) [periplasm]
   Genes: WP_089347755.1 or WP_089348869.1

98. Phosphatidylglycerol transport via ABC system (n-C14:1, periplasm) (PG141abcpp)
   ATP [cytosol] + H2O [cytosol] + Phosphatidylglycerol (ditetradec-7-enoyl, n-C14:1) [cytosol] => ADP [cytosol] + H+ [cytosol] + Phosphate [cytosol] + Phosphatidylglycerol (ditetradec-7-enoyl, n-C14:1) [periplasm]
   Genes: WP_089347755.1 or WP_089348869.1

99. Phosphatidylglycerol transport via ABC system (n-C16:0, periplasm) (PG160abcpp)
   ATP [cytosol] + H2O [cytosol] + Phosphatidylglycerol (dihexadecanoyl, n-C16:0) [cytosol] => ADP [cytosol] + H+ [cytosol] + Phosphate [cytosol] + Phosphatidylglycerol (dihexadecanoyl, n-C16:0) [periplasm]
   Genes: WP_089347755.1 or WP_089348869.1

100. Phosphatidylglycerol transport via ABC system (n-C16:1, periplasm) (PG161abcpp)
   ATP [cytosol] + H2O [cytosol] + Phosphatidylglycerol (dihexadec-9-enoyl, n-C16:1) [cytosol] => ADP [cytosol] + H+ [cytosol] + Phosphate [cytosol] + Phosphatidylglycerol (dihexadec-9-enoyl, n-C16:1) [periplasm]
   Genes: WP_089347755.1 or WP_089348869.1

101. Phosphatidylglycerol transport via ABC system (n-C18:0, periplasm) (PG180abcpp)
   ATP [cytosol] + H2O [cytosol] + Phosphatidylglycerol (dioctadecanoyl, n-C18:0) [cytosol] => ADP [cytosol] + H+ [cytosol] + Phosphate [cytosol] + Phosphatidylglycerol (dioctadecanoyl, n-C18:0) [periplasm]
   Genes: WP_089347755.1 or WP_089348869.1

102. Phosphatidylglycerol transport via ABC system (n-C18:1, periplasm) (PG181abcpp)
   ATP [cytosol] + H2O [cytosol] + Phosphatidylglycerol (dioctadec-11-enoyl, n-C18:1) [cytosol] => ADP [cytosol] + H+ [cytosol] + Phosphate [cytosol] + Phosphatidylglycerol (dioctadec-11-enoyl, n-C18:1) [periplasm]
   Genes: WP_089347755.1 or WP_089348869.1

103. Phosphatidylglycerophosphate transport via ABC system (n-C12:0, periplasm) (PGP120abcpp)
   ATP [cytosol] + H2O [cytosol] + Phosphatidylglycerophosphate (didodecanoyl, n-C12:0) [cytosol] => ADP [cytosol] + H+ [cytosol] + Phosphate [cytosol] + Phosphatidylglycerophosphate (didodecanoyl, n-C12:0) [periplasm]
   Genes: WP_089347755.1 or WP_089347791.1 or WP_089348869.1

104. Phosphatidylglycerophosphate transport via ABC system (n-C14:0, periplasm) (PGP140abcpp)
   ATP [cytosol] + H2O [cytosol] + Phosphatidylglycerophosphate (ditetradecanoyl, n-C14:0) [cytosol] => ADP [cytosol] + H+ [cytosol] + Phosphate [cytosol] + Phosphatidylglycerophosphate (ditetradecanoyl, n-C14:0) [periplasm]
   Genes: WP_089347755.1 or WP_089348869.1

105. Phosphatidylglycerophosphate transport via ABC system (n-C14:1, periplasm) (PGP141abcpp)
   ATP [cytosol] + H2O [cytosol] + Phosphatidylglycerophosphate (ditetradec-7-enoyl, n-C14:1) [cytosol] => ADP [cytosol] + H+ [cytosol] + Phosphate [cytosol] + Phosphatidylglycerophosphate (ditetradec-7-enoyl, n-C14:1) [periplasm]
   Genes: WP_089347755.1 or WP_089348869.1

106. Phosphatidylglycerophosphate transport via ABC system (n-C16:0, periplasm) (PGP160abcpp)
   ATP [cytosol] + H2O [cytosol] + Phosphatidylglycerophosphate (dihexadecanoyl, n-C16:0) [cytosol] => ADP [cytosol] + H+ [cytosol] + Phosphate [cytosol] + Phosphatidylglycerophosphate (dihexadecanoyl, n-C16:0) [periplasm]
   Genes: WP_089347755.1 or WP_089347791.1 or WP_089348869.1

107. Phosphatidylglycerophosphate transport via ABC system (n-C16:1, periplasm) (PGP161abcpp)
   ATP [cytosol] + H2O [cytosol] + Phosphatidylglycerophosphate (dihexadec-9-enoyl, n-C16:1) [cytosol] => ADP [cytosol] + H+ [cytosol] + Phosphate [cytosol] + Phosphatidylglycerophosphate (dihexadec-9-enoyl, n-C16:1) [periplasm]
   Genes: WP_089347755.1 or WP_089347791.1 or WP_089348869.1

108. Phosphatidylglycerophosphate transport via ABC system (n-C18:0, periplasm) (PGP180abcpp)
   ATP [cytosol] + H2O [cytosol] + Phosphatidylglycerophosphate (dioctadecanoyl, n-C18:0) [cytosol] => ADP [cytosol] + H+ [cytosol] + Phosphate [cytosol] + Phosphatidylglycerophosphate (dioctadecanoyl, n-C18:0) [periplasm]
   Genes: WP_089347755.1 or WP_089347791.1 or WP_089348869.1

109. Phosphatidylglycerophosphate transport via ABC system (n-C18:1, periplasm) (PGP181abcpp)
   ATP [cytosol] + H2O [cytosol] + Phosphatidylglycerophosphate (dioctadec-11-enoyl, n-C18:1) [cytosol] => ADP [cytosol] + H+ [cytosol] + Phosphate [cytosol] + Phosphatidylglycerophosphate (dioctadec-11-enoyl, n-C18:1) [periplasm]
   Genes: WP_089347755.1 or WP_089347791.1 or WP_089348869.1

110. L-phenylalanine reversible transport via proton symport (periplasm) (PHEt2rpp)
   H+ [periplasm] + L-Phenylalanine [periplasm] <=> H+ [cytosol] + L-Phenylalanine [cytosol]
   Genes: WP_089349470.1

111. H+/Propionate symporter (periplasm) (PPAt2pp)
   H+ [periplasm] + Propionate (n-C3:0) [periplasm] => H+ [cytosol] + Propionate (n-C3:0) [cytosol]
   Genes: WP_089348532.1

112. Na+/Propionate symporter (periplasm) (PPAt4pp)
   Sodium [periplasm] + Propionate (n-C3:0) [periplasm] => Sodium [cytosol] + Propionate (n-C3:0) [cytosol]
   Genes: WP_089348532.1

113. L-Prolinylglycine (Pro-Gly) transport via ABC system (periplasm) (PROGLYabcpp)
   ATP [cytosol] + H2O [cytosol] + L-Prolinylglycine [periplasm] => ADP [cytosol] + H+ [cytosol] + Phosphate [cytosol] + L-Prolinylglycine [cytosol]

114. Putrescine transport via ABC system (periplasm) (PTRCabcpp), EC 3.6.3.31
   ATP [cytosol] + H2O [cytosol] + Putrescine [periplasm] => ADP [cytosol] + H+ [cytosol] + Phosphate [cytosol] + Putrescine [cytosol]
   Genes: WP_089349496.1

115. Pyruvate reversible transport via proton symport (periplasm) (PYRt2rpp)
   H+ [periplasm] + Pyruvate [periplasm] <=> H+ [cytosol] + Pyruvate [cytosol]
   Genes: WP_089348532.1

116. Pyruvate transport via sodium symport (PYRt4pp)
   Sodium [periplasm] + Pyruvate [periplasm] => Sodium [cytosol] + Pyruvate [cytosol]
   Genes: WP_089348532.1

117. D-ribose transport via ABC system (periplasm) (RIBabcpp), EC 3.6.3.17
   ATP [cytosol] + H2O [cytosol] + D-Ribose [periplasm] => ADP [cytosol] + H+ [cytosol] + Phosphate [cytosol] + D-Ribose [cytosol]
   Genes: WP_089349440.1

118. Salmochelin S4 transport via ABC system periplasm (SALCHS4abcpp)
   ATP [cytosol] + H2O [cytosol] + Salmochelin-S4 [cytosol] => ADP [cytosol] + H+ [cytosol] + Phosphate [cytosol] + Salmochelin-S4 [periplasm]
   Genes: WP_089348352.1

119. L-serine reversible transport via proton symport (periplasm) (SERt2rpp)
   H+ [periplasm] + L-Serine [periplasm] <=> H+ [cytosol] + L-Serine [cytosol]
   Genes: WP_089346421.1

120. L-serine via sodium symport (periplasm) (SERt4pp)
   Sodium [periplasm] + L-Serine [periplasm] => Sodium [cytosol] + L-Serine [cytosol]
   Genes: WP_089347289.1

121. Taurine transport via ABC system (periplasm) (TAURabcpp), EC 3.6.3.36
   ATP [cytosol] + H2O [cytosol] + Taurine [periplasm] => ADP [cytosol] + H+ [cytosol] + Phosphate [cytosol] + Taurine [cytosol]

122. L-tryptophan reversible transport via proton symport (periplasm) (TRPt2rpp)
   H+ [periplasm] + L-Tryptophan [periplasm] <=> H+ [cytosol] + L-Tryptophan [cytosol]
   Genes: WP_089349470.1

123. L-tyrosine reversible transport via proton symport (periplasm) (TYRt2rpp)
   H+ [periplasm] + L-Tyrosine [periplasm] <=> H+ [cytosol] + L-Tyrosine [cytosol]
   Genes: WP_089348217.1 or WP_089349470.1

124. Uridine transport in via proton symport (periplasm) (URIt2pp)
   H+ [periplasm] + Uridine [periplasm] <=> H+ [cytosol] + Uridine [cytosol]

125. Xanthine transport in via proton symport (periplasm) (XANt2pp)
   H+ [periplasm] + Xanthine [periplasm] => H+ [cytosol] + Xanthine [cytosol]
   Genes: WP_089349444.1

126. D-xylose transport in via proton symport (periplasm) (XYLt2pp)
   H+ [periplasm] + D-Xylose [periplasm] => H+ [cytosol] + D-Xylose [cytosol]
   Genes: WP_089347851.1

127. Arsenate reversible transport via symport (periplasm) (ASO4rt2rpp)
   H+ [periplasm] + Arsenate [periplasm] <=> Arsenate [cytosol] + H+ [cytosol]

128. Arsenate transporter via sodium antiport (periplasm) (ASO4t4pp)
   Arsenate [cytosol] + Sodium [periplasm] => Sodium [cytosol] + Arsenate [periplasm]
   Genes: WP_089346506.1

129. D-arabinose transport via proton symport (periplasm) (DARBt2rpp)
   H+ [periplasm] + D Arabinose [periplasm] => H+ [cytosol] + D Arabinose [cytosol]
   Genes: WP_089349094.1

130. D-arabinose transport via proton antiport (periplasm) (DARBt3ipp)
   H+ [periplasm] + D Arabinose [cytosol] => H+ [cytosol] + D Arabinose [periplasm]
   Genes: WP_089347022.1 or WP_089347472.1 or WP_089349675.1

131. L-threonine efflux transport via proton antiport (periplasm) (THRt2pp)
   L-Threonine [cytosol] + H+ [periplasm] => H+ [cytosol] + L-Threonine [periplasm]
   Genes: WP_089348760.1 or WP_089349536.1

132. L-threonine  via sodium symport (periplasm) (THRt4pp)
   Sodium [periplasm] + L-Threonine [periplasm] => Sodium [cytosol] + L-Threonine [cytosol]
   Genes: WP_089347289.1

Genes: WP_089349011.1, WP_089346346.1, WP_089348532.1, WP_089349152.1, WP_089349444.1, WP_089347293.1, WP_089347022.1, WP_089349675.1, WP_089349401.1, WP_089346506.1, WP_089348654.1, WP_089349483.1, WP_089348164.1, WP_089348165.1, WP_089349094.1, WP_089347472.1, WP_089348134.1, WP_089348352.1, WP_089348096.1, WP_089347213.1, WP_089349516.1, WP_089349536.1, WP_089348458.1, WP_089349603.1, WP_089349604.1, WP_089346695.1, WP_089349198.1, WP_089347755.1, WP_089348869.1, WP_089347055.1, WP_089347631.1, WP_089346787.1, WP_089347791.1, WP_089349470.1, WP_089349496.1, WP_089349440.1, WP_089346421.1, WP_089347289.1, WP_089348760.1, WP_089348217.1, WP_089347851.1